Peptidoglycan biosynthesis - Campylobacter pinnipediorum
KEGG pathway cpin00550
Organism: Campylobacter pinnipediorum (Prokaryotes > Bacteria > Campylobacterota > Campylobacter)
Genes are placed on KEGG's reference pathway by orthology. The organism may not use every step.
Class: Metabolism > Glycan biosynthesis and metabolism

[Reactions]
UDP-N-acetyl-alpha-D-glucosamine => UDP-N-acetyl-3-(1-carboxyvinyl)-D-glucosamine. Phosphoenolpyruvate + UDP-N-acetyl-alpha-D-glucosamine <=> UDP-N-acetyl-3-(1-carboxyvinyl)-D-glucosamine + Orthophosphate (R00660, EC 2.5.1.7). Catalysed by UDP-N-acetylglucosamine 1-carboxyvinyltransferase: murA (CPIN18020_0746).
UDP-N-acetyl-3-(1-carboxyvinyl)-D-glucosamine => UDP-N-acetylmuramate. UDP-N-acetylmuramate + NAD+ <=> UDP-N-acetyl-3-(1-carboxyvinyl)-D-glucosamine + NADH + H+ (R03191, EC 1.3.1.98). Catalysed by UDP-N-acetylmuramate dehydrogenase: murB (CPIN18020_0169).
UDP-N-acetylmuramate => UDP-N-acetylmuramoyl-L-alanine. ATP + UDP-N-acetylmuramate + L-Alanine <=> ADP + Orthophosphate + UDP-N-acetylmuramoyl-L-alanine (R03193, EC 6.3.2.8). Catalysed by UDP-N-acetylmuramate--alanine ligase: murC (CPIN18020_1608).
UDP-N-acetylmuramoyl-L-alanine => UDP-N-acetylmuramoyl-L-alanyl-D-glutamate. ATP + UDP-N-acetylmuramoyl-L-alanine + D-Glutamate <=> ADP + Orthophosphate + UDP-N-acetylmuramoyl-L-alanyl-D-glutamate (R02783, EC 6.3.2.9). Catalysed by UDP-N-acetylmuramoylalanine--D-glutamate ligase: murD (CPIN18020_0149).
UDP-N-acetylmuramoyl-L-alanyl-gamma-D-glutamyl-L-lysine + D-Alanyl-D-alanine => UDPMurNAc(oyl-L-Ala-D-gamma-Glu-L-Lys-D-Ala-D-Ala). ATP + UDP-N-acetylmuramoyl-L-alanyl-gamma-D-glutamyl-L-lysine + D-Alanyl-D-alanine <=> ADP + Orthophosphate + UDPMurNAc(oyl-L-Ala-D-gamma-Glu-L-Lys-D-Ala-D-Ala) (R04573, EC 6.3.2.10). Catalysed by UDP-N-acetylmuramoyl-tripeptide--D-alanyl-D-alanine ligase: murF (CPIN18020_0624).
UDPMurNAc(oyl-L-Ala-D-gamma-Glu-L-Lys-D-Ala-D-Ala) + di-trans,poly-cis-Undecaprenyl phosphate => MurAc(oyl-L-Ala-D-gamma-Glu-L-Lys-D-Ala-D-Ala)-diphospho-undecaprenol. UDPMurNAc(oyl-L-Ala-D-gamma-Glu-L-Lys-D-Ala-D-Ala) + di-trans,poly-cis-Undecaprenyl phosphate <=> UMP + MurAc(oyl-L-Ala-D-gamma-Glu-L-Lys-D-Ala-D-Ala)-diphospho-undecaprenol (R05629, EC 2.7.8.13). Catalysed by phospho-N-acetylmuramoyl-pentapeptide-transferase: mraY (CPIN18020_0148).
MurAc(oyl-L-Ala-D-gamma-Glu-L-Lys-D-Ala-D-Ala)-diphospho-undecaprenol => Undecaprenyl-diphospho-N-acetylmuramoyl-(N-acetylglucosamine)-L-alanyl-gamma-D-glutamyl-L-lysyl-D-alanyl-D-alanine. MurAc(oyl-L-Ala-D-gamma-Glu-L-Lys-D-Ala-D-Ala)-diphospho-undecaprenol + UDP-N-acetyl-alpha-D-glucosamine <=> Undecaprenyl-diphospho-N-acetylmuramoyl-(N-acetylglucosamine)-L-alanyl-gamma-D-glutamyl-L-lysyl-D-alanyl-D-alanine + UDP (R05662, EC 2.4.1.227). Catalysed by UDP-N-acetylglucosamine--N-acetylmuramyl-(pentapeptide) pyrophosphoryl-undecaprenol N-acetylglucosamine transferase: murG (CPIN18020_0734).
UDP-N-acetylmuramoyl-L-alanyl-D-glutamate => UDP-N-acetylmuramoyl-L-alanyl-gamma-D-glutamyl-meso-2,6-diaminopimelate. ATP + UDP-N-acetylmuramoyl-L-alanyl-D-glutamate + meso-2,6-Diaminoheptanedioate <=> ADP + Orthophosphate + UDP-N-acetylmuramoyl-L-alanyl-gamma-D-glutamyl-meso-2,6-diaminopimelate (R02788, EC 6.3.2.13). Catalysed by UDP-N-acetylmuramoyl-L-alanyl-D-glutamate--2,6-diaminopimelate ligase: murE (CPIN18020_0951).
UDP-N-acetylmuramoyl-L-alanyl-gamma-D-glutamyl-meso-2,6-diaminopimelate + D-Alanyl-D-alanine => UDP-N-acetylmuramoyl-L-alanyl-D-glutamyl-6-carboxy-L-lysyl-D-alanyl-D-alanine. ATP + UDP-N-acetylmuramoyl-L-alanyl-gamma-D-glutamyl-meso-2,6-diaminopimelate + D-Alanyl-D-alanine <=> ADP + Orthophosphate + UDP-N-acetylmuramoyl-L-alanyl-D-glutamyl-6-carboxy-L-lysyl-D-alanyl-D-alanine (R04617, EC 6.3.2.10). Catalysed by UDP-N-acetylmuramoyl-tripeptide--D-alanyl-D-alanine ligase: murF.
UDP-N-acetylmuramoyl-L-alanyl-D-glutamyl-6-carboxy-L-lysyl-D-alanyl-D-alanine + di-trans,poly-cis-Undecaprenyl phosphate => Undecaprenyl-diphospho-N-acetylmuramoyl-L-alanyl-D-glutamyl-meso-2,6-diaminopimeloyl-D-alanyl-D-alanine. UDP-N-acetylmuramoyl-L-alanyl-D-glutamyl-6-carboxy-L-lysyl-D-alanyl-D-alanine + di-trans,poly-cis-Undecaprenyl phosphate <=> UMP + Undecaprenyl-diphospho-N-acetylmuramoyl-L-alanyl-D-glutamyl-meso-2,6-diaminopimeloyl-D-alanyl-D-alanine (R05630, EC 2.7.8.13). Catalysed by phospho-N-acetylmuramoyl-pentapeptide-transferase: mraY.
Undecaprenyl-diphospho-N-acetylmuramoyl-L-alanyl-D-glutamyl-meso-2,6-diaminopimeloyl-D-alanyl-D-alanine => Undecaprenyl-diphospho-N-acetylmuramoyl-(N-acetylglucosamine)-L-alanyl-D-glutamyl-meso-2,6-diaminopimeloyl-D-alanyl-D-alanine. Undecaprenyl-diphospho-N-acetylmuramoyl-L-alanyl-D-glutamyl-meso-2,6-diaminopimeloyl-D-alanyl-D-alanine + UDP-N-acetyl-alpha-D-glucosamine <=> Undecaprenyl-diphospho-N-acetylmuramoyl-(N-acetylglucosamine)-L-alanyl-D-glutamyl-meso-2,6-diaminopimeloyl-D-alanyl-D-alanine + UDP (R05032, EC 2.4.1.227). Catalysed by UDP-N-acetylglucosamine--N-acetylmuramyl-(pentapeptide) pyrophosphoryl-undecaprenol N-acetylglucosamine transferase: murG.
UDP-N-acetyl-3-(1-carboxyvinyl)-D-glucosamine => UDP-N-acetylmuramate. UDP-N-acetylmuramate + NADP+ <=> UDP-N-acetyl-3-(1-carboxyvinyl)-D-glucosamine + NADPH + H+ (R03192, EC 1.3.1.98). Catalysed by UDP-N-acetylmuramate dehydrogenase: murB.
D-Alanine <=> D-Alanyl-D-alanine. ATP + 2 D-Alanine <=> ADP + Orthophosphate + D-Alanyl-D-alanine (R01150, EC 6.3.2.4). Catalysed by D-alanine-D-alanine ligase: ddlA (CPIN18020_0627).
trans,trans-Farnesyl diphosphate => di-trans,poly-cis-Undecaprenyl diphosphate. trans,trans-Farnesyl diphosphate + 8 Isopentenyl diphosphate <=> di-trans,poly-cis-Undecaprenyl diphosphate + 8 Diphosphate (R06447, EC 2.5.1.31). Catalysed by undecaprenyl diphosphate synthase: ispU (CPIN18020_1032).
di-trans,poly-cis-Undecaprenyl diphosphate => di-trans,poly-cis-Undecaprenyl phosphate. di-trans,poly-cis-Undecaprenyl diphosphate + H2O <=> di-trans,poly-cis-Undecaprenyl phosphate + Orthophosphate (R05627, EC 3.6.1.27). Catalysed by undecaprenyl-diphosphatase: bacA (CPIN18020_1458).

[Other genes on the map]
pbpA (CPIN18020_0412): penicillin-binding protein 1A [K05366; EC 2.4.99.28, 3.4.16.4]
mrdA (CPIN18020_1270): penicillin-binding protein 2 [K05515; EC 3.4.16.4]
ftsI (CPIN18020_0679): cell division protein FtsI / penicillin-binding protein [K03587; EC 3.4.16.4]
